L-cysteine biosynthesis in Folsomia candida

Class: Amino-acid biosynthesis. Proteins placed by automatic annotation (unreviewed entries).

Sub-pathway: L-cysteine from L-homocysteine and L-serine
Step 1 of 2: cystathionine beta-synthase (EC 4.2.1.22). Genes: Fcan01_05006 (A0A226ERY7), Fcan01_05009 (A0A226ESU2)
  L-homocysteine + L-serine = L,L-cystathionine + H2O [RHEA:10112]

Not placed at a step:
Member: cystathionine gamma-synthase (EC 2.5.1.48); plant cystathionine gamma-synthase (EC 2.5.1.160). Genes: Fcan01_14686 (A0A226E181)
  O-succinyl-L-homoserine + L-cysteine = L,L-cystathionine + succinate + H(+) [RHEA:20397]
  O-phospho-L-homoserine + L-cysteine = L,L-cystathionine + phosphate [RHEA:80891]
Other members. Genes: Fcan01_07975 (A0A226ELQ9), Fcan01_01883 (A0A226EXH5), Fcan01_01897 (A0A226F3H2)
